Terpenoid biosynthesis in Stachybotrys elegans

Class: Secondary metabolite biosynthesis. Proteins placed by automatic annotation (unreviewed entries).

Member: 4-hydroxybenzoate polyprenyltransferase (EC 2.5.1.39). Genes: B0I35DRAFT_511707 (A0A8K0WRT5)
  an all-trans-polyprenyl diphosphate + 4-hydroxybenzoate = a 4-hydroxy-3-(all-trans-polyprenyl)benzoate + diphosphate [RHEA:44504]
Other members. Genes: B0I35DRAFT_499207 (A0A8K0SVE3), B0I35DRAFT_346899 (A0A8K0T3W1), B0I35DRAFT_515343 (A0A8K0WN72)
